Mureine biosynthesis in Actinokineospora UTMC 2448

Genome GCF_024760565.1 (Actinomycetota); 11 of 11 orthologous groups present.

- MurA, UDP-N-acetylglucosamine enolpyruvyl transferase (COG0766; EC 2.5.1.7): Actkin_RS25630 (WP_189213540.1, 428 aa)
  phosphoenolpyruvate + UDP-N-acetyl-alpha-D-glucosamine = UDP-N-acetyl-3-O-(1-carboxyvinyl)-alpha-D-glucosamine + phosphate
- MurB, UDP-N-acetylmuramate dehydrogenase (COG0812; 1.3.1.98): Actkin_RS30550 (WP_258905150.1, 363 aa)
  UDP-N-acetyl-alpha-D-muramate + NADP(+) = UDP-N-acetyl-3-O-(1-carboxyvinyl)-alpha-D-glucosamine + NADPH + H(+)
- MurC, UDP-N-acetylmuramate-alanine ligase (COG0773; EC 6.3.2.8): Actkin_RS23545 (WP_258904300.1, 466 aa)
  UDP-N-acetyl-alpha-D-muramate + L-alanine + ATP = UDP-N-acetyl-alpha-D-muramoyl-L-alanine + ADP + phosphate + H(+)
- MurD, UDP-N-acetylmuramoylalanine-D-glutamate ligase (COG0771; EC 6.3.2.9): Actkin_RS23560 (WP_258904302.1, 461 aa)
  UDP-N-acetyl-alpha-D-muramoyl-L-alanine + D-glutamate + ATP = UDP-N-acetyl-alpha-D-muramoyl-L-alanyl-D-glutamate + ADP + phosphate + H(+)
- MurE, UDP-N-acetylmuramyl tripeptide synthase (COG0769; EC 6.3.2.13): Actkin_RS23575 (WP_258904304.1, 516 aa)
  UDP-N-acetyl-alpha-D-muramoyl-L-alanyl-D-glutamate + meso-2,6-diaminopimelate + ATP = UDP-N-acetyl-alpha-D-muramoyl-L-alanyl-gamma-D-glutamyl-meso-2,6-diaminopimelate + ADP + phosphate + H(+)
- MurF, UDP-N-acetylmuramyl pentapeptide synthase (COG0770; EC 6.3.2.10): Actkin_RS23570 (WP_258904303.1, 488 aa)
  UDP-N-acetyl-alpha-D-muramoyl-L-alanyl-gamma-D-glutamyl-L-lysine + D-alanyl-D-alanine + ATP = UDP-N-acetyl-alpha-D-muramoyl-L-alanyl-gamma-D-glutamyl-L-lysyl-D-alanyl-D-alanine + ADP + phosphate + H(+)
- Rfe, UDP-N-acetylmuramyl pentapeptide phosphotransferase/UDP-N-acetylglucosamine-1-phosphate transferase (COG0472; EC 2.7.8.13): Actkin_RS23565 (WP_189211585.1, 361 aa), Actkin_RS25745 (WP_189213554.1, 381 aa)
  UDP-N-acetyl-alpha-D-muramoyl-L-alanyl-gamma-D-glutamyl-L-lysyl-D-alanyl-D-alanine + di-trans,octa-cis-undecaprenyl phosphate = Mur2Ac(oyl-L-Ala-gamma-D-Glu-L-Lys-D-Ala-D-Ala)-di-trans,octa-cis-undecaprenyl diphosphate + UMP
- MurG, UDP-N-acetylglucosamine:LPS N-acetylglucosamine transferase (COG0707; EC 2.4.1.227): Actkin_RS11640 (WP_258907128.1, 367 aa), Actkin_RS23550 (WP_258904301.1, 366 aa)
  Mur2Ac(oyl-L-Ala-gamma-D-Glu-L-Lys-D-Ala-D-Ala)-di-trans,octa-cis-undecaprenyl diphosphate + UDP-N-acetyl-alpha-D-glucosamine = beta-D-GlcNAc-(1->4)-Mur2Ac(oyl-L-Ala-gamma-D-Glu-L-Lys-D-Ala-D-Ala)-di-trans,octa-cis-undecaprenyl diphosphate + UDP + H(+)
- MurI, Glutamate racemase (COG0796; EC 5.1.1.3): Actkin_RS05805 (WP_258906261.1, 265 aa)
  L-glutamate = D-glutamate
- DdlA, D-alanine-D-alanine ligase (COG1181; EC 6.3.2.4): Actkin_RS11650 (WP_258907131.1, 345 aa), Actkin_RS24765 (WP_258904429.1, 358 aa), Actkin_RS32465 (WP_189209022.1, 316 aa)
  2 D-alanine + ATP = D-alanyl-D-alanine + ADP + phosphate + H(+)
- Alr, Alanine racemase (COG0787; EC 5.1.1.1): Actkin_RS29430 (WP_189209543.1, 357 aa)
  L-alanine = D-alanine
